Dioxin degradation in Caldicellulosiruptor owensensis (strain ATCC 700167 / DSM 13100 / OL)
Subsystem of Path2Models BMID000000141715, a genome-scale metabolic model of Caldicellulosiruptor owensensis (strain ATCC 700167 / DSM 13100 / OL). It holds 2 reactions.
The model assigns no subsystems; reactions are grouped by the KEGG pathway of their KEGG reaction, so a group may be only a fragment of its pathway. Arrows are two-way because the pipeline did not curate directions.

reaction | equation | compartment | EC | gene rule | PMID
acetaldehyde:NAD+ oxidoreductase (CoA-acetylating) | H(+) + NADH(2-) + acetyl-CoA(4-) ⇌ CoA + acetaldehyde + NAD(+) | intracellular | 1.2.1.10 | - | -
4-Oxalocrotonate carboxy-lyase | H(+) + (3E)-2-oxohex-3-enedioate ⇌ CO(2) + 2-Hydroxy-2,4-pentadienoate | intracellular | 4.1.1.77 | - | -